Organism: Larimichthys crocea. Proteins placed by automatic annotation (unreviewed entries).

Sub-pathway: UDP-alpha-D-xylose from UDP-alpha-D-glucuronate
Step 1 of 1: UDP-glucuronate decarboxylase (EC 4.1.1.35). Genes: D5F01_LYC01549 (A0A6G0J6D0)
  UDP-alpha-D-glucuronate + H(+) = UDP-alpha-D-xylose + CO2 [RHEA:23916]

Pathway: UDP-alpha-D-xylose biosynthesis (nucleotide-sugar biosynthesis) in Larimichthys crocea.
